Organism: Homo sapiens

Predicted complexes listed under this subunit:
ASGR2, [this subunit], SERINC1 [hu.MAP]

Subunit: ADGRL3